Tricarboxylic acid cycle in Streptomyces albireticuli

Class: Carbohydrate metabolism. Proteins placed by automatic annotation (unreviewed entries).

Sub-pathway: isocitrate from oxaloacetate
Step 1 of 2: citrate synthase (unknown stereospecificity) (EC 2.3.3.16); citrate (Si)-synthase (EC 2.3.3.1). Genes: CK936_25835 (A0A2A2D456)
  oxaloacetate + acetyl-CoA + H2O = citrate + CoA + H(+) [RHEA:16845]
Step 2 of 2: aconitate hydratase (EC 4.2.1.3). Genes: acnA (CK936_15180, A0A2A2D9T6)
  citrate = D-threo-isocitrate [RHEA:10336]

Sub-pathway: succinyl-CoA from 2-oxoglutarate (dehydrogenase route)
Step 1 of 1: dihydrolipoyllysine-residue succinyltransferase (EC 2.3.1.61); oxoglutarate dehydrogenase (succinyl-transferring) (EC 1.2.4.2); 2-oxoglutarate decarboxylase (EC 4.1.1.71); 2-hydroxy-3-oxoadipate synthase (EC 2.2.1.5). Genes: CK936_27370 (A0A2A2D2Y1)
  N(6)-[(R)-dihydrolipoyl]-L-lysyl-[protein] + succinyl-CoA = N(6)-[(R)-S(8)-succinyldihydrolipoyl]-L-lysyl-[protein] + CoA [RHEA:15213]
  N(6)-[(R)-lipoyl]-L-lysyl-[protein] + 2-oxoglutarate + H(+) = N(6)-[(R)-S(8)-succinyldihydrolipoyl]-L-lysyl-[protein] + CO2 [RHEA:12188]
  2-oxoglutarate + H(+) = succinate semialdehyde + CO2 [RHEA:10524]
  glyoxylate + 2-oxoglutarate + H(+) = 2-hydroxy-3-oxoadipate + CO2 [RHEA:14341]

Sub-pathway: succinate from succinyl-CoA (ligase route)
Step 1 of 1: succinate--CoA ligase (ADP-forming) (EC 6.2.1.5); succinate--CoA ligase (GDP-forming) (EC 6.2.1.4). Genes: sucD (CK936_16545, A0A2A2D8H6), sucC (CK936_16540, A0A2A2D8J4)
  succinate + ATP + CoA = succinyl-CoA + ADP + phosphate [RHEA:17661]
  GTP + succinate + CoA = succinyl-CoA + GDP + phosphate [RHEA:22120]

Sub-pathway: fumarate from succinate (eukaryal route)
Step 1 of 1: succinate dehydrogenase (EC 1.3.5.1). Genes: CK936_24545 (A0A2A2D4I4)
  a quinone + succinate = fumarate + a quinol [RHEA:40523]

Sub-pathway: (S)-malate from fumarate
Step 1 of 1: fumarate hydratase (EC 4.2.1.2). Genes: aspA (CK936_26920, A0A2A2D0D0)
  (S)-malate = fumarate + H2O [RHEA:12460]

Not placed at a step:
Other members. Genes: CK936_24470 (A0A2A2D1R2)
